Organism: Klenkia marina. Proteins placed by automatic annotation (unreviewed entries).

Other members. Genes: SAMN03159343_0177 (A0A1G4XAK5)

Pathway: methylamine degradation (one-carbon metabolism) in Klenkia marina.
